Organism: Roseinatronobacter thiooxidans. Proteins placed by automatic annotation (unreviewed entries).

Other members. Genes: acpP (LY56_01847, A0A2W7Q781)

Pathway: KDO(2)-lipid A biosynthesis (glycolipid biosynthesis) in Roseinatronobacter thiooxidans.
